DUMP biosynthesis in Telluria aromaticivorans

Class: Pyrimidine metabolism. Proteins placed by automatic annotation (unreviewed entries).

Sub-pathway: dUMP from dCTP (dUTP route)
Step 1 of 2: dCTP deaminase (EC 3.5.4.13). Genes: dcd (HGB41_20870, A0A7Y2K2G0)
  dCTP + H2O + H(+) = dUTP + NH4(+) [RHEA:22680]
Step 2 of 2: dUTP diphosphatase (EC 3.6.1.23). Genes: dut (HGB41_06770, A0A7Y2JY41)
  dUTP + H2O = dUMP + diphosphate + H(+) [RHEA:10248]
